FAD biosynthesis in Tenacibaculum pelagium

Class: Cofactor biosynthesis. Proteins placed by automatic annotation (unreviewed entries).

Sub-pathway: FAD from FMN
Step 1 of 1: FAD synthase (EC 2.7.7.2); riboflavin kinase (EC 2.7.1.26). Genes: H3Z83_06755 (A0A839APD9)
  FMN + ATP + H(+) = FAD + diphosphate [RHEA:17237]
  riboflavin + ATP = FMN + ADP + H(+) [RHEA:14357]
